Murein Biosynthesis in Algoriphagus marinus am2
Subsystem of EMBL GEMs Algoriphagus marinus am2, a genome-scale metabolic model of Algoriphagus marinus am2. It holds 11 reactions and 5 genes.
The model file names no subsystems; reactions are grouped by the subsystem or pathway that their identifiers have in BiGG, VMH, KEGG or MetaCyc, so a group may be only a fragment of its pathway.

- H2O + Two linked disacharide pentapeptide and tripeptide murein units (uncrosslinked, middle of chain) → D-Alanine + Two linked disacharide tetrapeptide and tripeptide murein units (uncrosslinked, middle of chain) in the periplasm. Murein D,D-carboxypeptidase (murein5p3p) (periplasm) (EC 3.4.16.4), encoded by WP_075352363.1.
- 2 Undecaprenyl-diphospho-N-acetylmuramoyl-(N-acetylglucosamine)-L-ala-D-glu-meso-2,6-diaminopimeloyl-D-ala-D-ala [cytosol] → 2 H+ [cytosol] + 2 Undecaprenyl diphosphate [cytosol] + Two linked disacharide pentapeptide murein units (uncrosslinked, middle of chain) [periplasm]. Murein polymerizing transglycosylase, encoded by WP_075348698.1 or WP_075349080.1 or WP_075350251.1.
- Two linked disacharide pentapeptide murein units (uncrosslinked, middle of chain) → D-Alanine + Two disacharide linked murein units, pentapeptide crosslinked tetrapeptide (A2pm->D-ala) (middle of chain) in the periplasm. Murein crosslinking transpeptidase 1A:(A2pm->D-ala) (periplasm), encoded by WP_075348698.1 or WP_075349027.1.
- H2O + Two disacharide linked murein units, pentapeptide crosslinked tetrapeptide (A2pm->D-ala) (middle of chain) → D-Alanine + Two disacharide linked murein units, tetrapeptide corsslinked tetrapeptide (A2pm->D-ala) (middle of chain) in the periplasm. Murein D,D-carboxypeptidase (murein5px4p) (periplasm) (EC 3.4.16.4), encoded by WP_075352363.1.
- Two linked disacharide pentapeptide murein units (uncrosslinked, middle of chain) → D-Alanyl-D-alanine + Two disacharide linked murein units, pentapeptide corsslinked tripeptide (A2pm->A2pm) (middle of chain) in the periplasm. Murein crosslinking transpeptidase 1B:(A2pm->A2pm) (periplasm), encoded by WP_075348698.1 or WP_075349027.1.
- H2O + Two disacharide linked murein units, pentapeptide corsslinked tripeptide (A2pm->A2pm) (middle of chain) → D-Alanyl-D-alanine + Two disacharide linked murein units, tripeptide crosslinked tripeptide (A2pm->A2pm) (middle of chain) in the periplasm. Murein L,D-carboxypeptidase (murein5px3p) (periplasm) (EC 3.4.17.13), no gene assigned.
- H2O + Two linked disacharide pentapeptide murein units (uncrosslinked, middle of chain) → D-Alanine + Two linked disacharide pentapeptide and tetrapeptide murein units (uncrosslinked, middle of chain) in the periplasm. Murein D,D-carboxypeptidase (murein5p5p) (periplasm) (EC 3.4.16.4), encoded by WP_075352363.1.
- H2O + Two linked disacharide pentapeptide and tetrapeptide murein units (uncrosslinked, middle of chain) → D-Alanine + Two linked disacharide tetrapeptide murein units (uncrosslinked, middle of chain) in the periplasm. Murein D,D-carboxypeptidase (murein5p4p) (periplasm) (EC 3.4.16.4), encoded by WP_075352363.1.
- Undecaprenyl-diphospho-N-acetylmuramoyl-(N-acetylglucosamine)-L-ala-D-glu-meso-2,6-diaminopimeloyl-D-ala-D-ala [cytosol] + Two linked disacharide pentapeptide murein units (uncrosslinked, middle of chain) [periplasm] → H+ [cytosol] + Undecaprenyl diphosphate [cytosol] + Three linked disacharide pentapeptide murein units (uncrosslinked, middle of chain) [periplasm]. Murein polymerizing transglycosylase 2 (three linked units), encoded by WP_075348698.1.
- Three linked disacharide pentapeptide murein units (uncrosslinked, middle of chain) → 2 D-Alanine + Three disacharide linked murein units (pentapeptide crosslinked tetrapeptide (A2pm->D-ala) tetrapeptide corsslinked tetrapeptide (A2pm->D-ala)) (middle of chain) in the periplasm. Murein crosslinking transpeptidase 1A:(A2pm->D-ala) (periplasm), encoded by WP_075348698.1 or WP_075349027.1.
- H2O + Three disacharide linked murein units (pentapeptide crosslinked tetrapeptide (A2pm->D-ala) tetrapeptide corsslinked tetrapeptide (A2pm->D-ala)) (middle of chain) → D-Alanine + Three disacharide linked murein units (tetrapeptide crosslinked tetrapeptide (A2pm->D-ala) & tetrapeptide corsslinked tetrapeptide (A2pm->D-ala)) (middle of chain) in the periplasm. Murein D,D-carboxypeptidase (murein5px4px4p) (periplasm) (EC 3.4.16.4), encoded by WP_075352363.1.